Galactose metabolism in Melaminivora alkalimesophila

Class: Carbohydrate metabolism. Proteins placed by automatic annotation (unreviewed entries).

Member: UDP-glucose 4-epimerase (EC 5.1.3.2). Genes: DFR36_10176 (A0A317REE2)
  UDP-alpha-D-glucose = UDP-alpha-D-galactose [RHEA:22168]
